Organism: Carpinus fangiana
Source: MapMan bin assignment (PLAZA 5.0)

Genes assigned to this bin (1):
- Cfa002984

MapMan bin: External stimuli response > pathogen > effector-triggered immunity (ETI) network > RIN4-RPM1 immune signalling > RIN4-protein kinase (RIPK)
Identifier: 26.9.2.2.3
Parent bin: External stimuli response > pathogen > effector-triggered immunity (ETI) network > RIN4-RPM1 immune signalling
